A KEGG organism pathway
Organism: Parasphingorhabdus cellanae (Prokaryotes > Bacteria > Alphaproteobacteria > Parasphingorhabdus)
Derived from the reference map by orthology, which does not show that the pathway is active here.
Only part of this genome's gene assignments is listed here.

Reactions
- L-Aspartate => 4-Phospho-L-aspartate. ATP + L-Aspartate <=> ADP + 4-Phospho-L-aspartate (R00480, EC 2.7.2.4). Catalysed by aspartate kinase: J4G78_10140.
- Sulfate => Adenylyl sulfate. ATP + Sulfate <=> Diphosphate + Adenylyl sulfate (R00529, EC 2.7.7.4). Catalysed by bifunctional enzyme CysN/CysC: cysN (J4G78_17185); sulfate adenylyltransferase subunit 2: cysD (J4G78_17190).
- Pyruvate + L-Aspartate 4-semialdehyde => (2S,4S)-4-Hydroxy-2,3,4,5-tetrahydrodipicolinate. L-Aspartate 4-semialdehyde + Pyruvate <=> (2S,4S)-4-Hydroxy-2,3,4,5-tetrahydrodipicolinate + H2O (R10147, EC 4.3.3.7). Catalysed by 4-hydroxy-tetrahydrodipicolinate synthase: J4G78_17285.
- (2S,4S)-4-Hydroxy-2,3,4,5-tetrahydrodipicolinate => 2,3,4,5-Tetrahydrodipicolinate. 2,3,4,5-Tetrahydrodipicolinate + NAD+ + H2O <=> (2S,4S)-4-Hydroxy-2,3,4,5-tetrahydrodipicolinate + NADH + H+ (R04198, EC 1.17.1.8). Catalysed by 4-hydroxy-tetrahydrodipicolinate reductase: J4G78_13785.
- (2S,4S)-4-Hydroxy-2,3,4,5-tetrahydrodipicolinate => 2,3,4,5-Tetrahydrodipicolinate. 2,3,4,5-Tetrahydrodipicolinate + NADP+ + H2O <=> (2S,4S)-4-Hydroxy-2,3,4,5-tetrahydrodipicolinate + NADPH + H+ (R04199, EC 1.17.1.8). Catalysed by 4-hydroxy-tetrahydrodipicolinate reductase: J4G78_13785.

Other genes on the map
- J4G78_01580: aspartate-semialdehyde dehydrogenase [K00133; EC 1.2.1.11]

Name of this pathway: Monobactam biosynthesis - Parasphingorhabdus cellanae
KEGG pathway parj00261
Class: Metabolism > Biosynthesis of other secondary metabolites
